Organism: Xylella fastidiosa M23. Proteins placed by automatic annotation (unreviewed entries).

Sub-pathway: lipid IV(A) from (3R)-3-hydroxytetradecanoyl-[acyl-carrier-protein] and UDP-N-acetyl-alpha-D-glucosamine
Step 1 of 6: acyl-[acyl-carrier-protein]--UDP-N-acetylglucosamine O-acyltransferase (EC 2.3.1.129). Genes: lpxA (XfasM23_0319, B2I7N9)
  a (3R)-hydroxyacyl-[ACP] + UDP-N-acetyl-alpha-D-glucosamine = a UDP-3-O-[(3R)-3-hydroxyacyl]-N-acetyl-alpha-D-glucosamine + holo-[ACP] [RHEA:67812]
Step 2 of 6: UDP-3-O-acyl-N-acetylglucosamine deacetylase (EC 3.5.1.108). Genes: lpxC (XfasM23_1962, B2I9A6)
  a UDP-3-O-[(3R)-3-hydroxyacyl]-N-acetyl-alpha-D-glucosamine + H2O = a UDP-3-O-[(3R)-3-hydroxyacyl]-alpha-D-glucosamine + acetate [RHEA:67816]

Pathway: lipid IV(A) biosynthesis (glycolipid biosynthesis) in Xylella fastidiosa M23.
